Pantothenate/CoA biosynthesis in Grimontia hollisae FDAARGOS 111

Genome GCF_001558255.2 (Gammaproteobacteria); 8 of 13 orthologous groups present.

- PanB, Ketopantoate hydroxymethyltransferase (COG0413; EC 2.1.2.11): AL542_RS07345 (WP_005502062.1, 264 aa)
- PanE, Ketopantoate reductase (COG1893; EC 1.1.1.169): AL542_RS13340 (WP_040528559.1, 296 aa)
- GadA, Aspartate 1-decarboxylase (COG0076; EC 4.1.1.11): AL542_RS15220 (WP_005503176.1, 967 aa), AL542_RS17915 (WP_005505707.1, 547 aa)
- PanC, Pantothenate synthetase (pantoate--beta-alanine ligase, AMP-forming) (COG0414; EC 6.3.2.1): AL542_RS07350 (WP_005502064.1, 292 aa)
- CoaA, Pantothenate kinase (COG1072; EC 2.7.1.33): AL542_RS10605 (WP_005501218.1, 311 aa)
- CoaBC, Phosphopantothenoylcysteine synthetase (COG0452; EC 4.1.1.36;EC 6.3.2.5): AL542_RS08860 (WP_005501510.1, 407 aa)
- CoaD, Phosphopantetheine adenylyltransferase (COG0669; EC 2.7.7.3): AL542_RS08830 (WP_005501498.1, 164 aa)
- CoaE, Dephospho-CoA kinase (COG0237; EC 2.7.1.24): AL542_RS07490 (WP_005502108.1, 207 aa)
Not found in this genome: PanD (COG0853), aPPS (COG1701), PanK (COG5146), PoK (COG1829), CAB4 (COG1019)
